# Fatty acid degradation - Nitrosomonas europaea
KEGG pathway neu00071
Organism: Nitrosomonas europaea (Prokaryotes > Bacteria > Betaproteobacteria > Nitrosomonas)
Derived from the reference map by orthology, which does not show that the pathway is active here.
Class: Metabolism > Lipid metabolism

## beta-Oxidation (module M00087, partly present)
1) Palmitoyl-CoA => trans-Hexadec-2-enoyl-CoA. Palmitoyl-CoA + FAD <=> trans-Hexadec-2-enoyl-CoA + FADH2 (R01279, EC 1.3.8.7, 1.3.99.-). Catalysed by acyl-CoA dehydrogenase: fadE1 (NE2348); acyl-CoA dehydrogenase: NE1548.
2) trans-Hexadec-2-enoyl-CoA <=> (S)-3-Hydroxyhexadecanoyl-CoA. Reaction R04738. No gene is listed for this step.
3) (S)-3-Hydroxyhexadecanoyl-CoA <=> 3-Oxopalmitoyl-CoA. (S)-3-Hydroxyhexadecanoyl-CoA + NAD+ <=> 3-Oxopalmitoyl-CoA + NADH + H+ (R04737, EC 1.1.1.35). Catalysed by 3-hydroxyacyl-CoA dehydrogenase: NE1528.
4) 3-Oxopalmitoyl-CoA <=> Tetradecanoyl-CoA + Acetyl-CoA. Tetradecanoyl-CoA + Acetyl-CoA <=> CoA + 3-Oxopalmitoyl-CoA (R03991, EC 2.3.1.16). Catalysed by acetyl-CoA acyltransferase: NE1527.
5) Tetradecanoyl-CoA => trans-Tetradec-2-enoyl-CoA. Tetradecanoyl-CoA + FAD <=> trans-Tetradec-2-enoyl-CoA + FADH2 (R03990, EC 1.3.8.7, 1.3.99.-). Catalysed by acyl-CoA dehydrogenase: fadE1; acyl-CoA dehydrogenase: NE1548.
6) trans-Tetradec-2-enoyl-CoA <=> (S)-3-Hydroxytetradecanoyl-CoA. Reaction R04740. No gene is listed for this step.
7) (S)-3-Hydroxytetradecanoyl-CoA <=> 3-Oxotetradecanoyl-CoA. (S)-3-Hydroxytetradecanoyl-CoA + NAD+ <=> 3-Oxotetradecanoyl-CoA + NADH (R04739, EC 1.1.1.35). Catalysed by 3-hydroxyacyl-CoA dehydrogenase: NE1528.
8) 3-Oxotetradecanoyl-CoA <=> Lauroyl-CoA + Acetyl-CoA. Lauroyl-CoA + Acetyl-CoA <=> CoA + 3-Oxotetradecanoyl-CoA (R03858, EC 2.3.1.16). Catalysed by acetyl-CoA acyltransferase: NE1527.
9) Lauroyl-CoA => 2-trans-Dodecenoyl-CoA. Lauroyl-CoA + FAD <=> 2-trans-Dodecenoyl-CoA + FADH2 (R03857, EC 1.3.8.7, 1.3.99.-). Catalysed by acyl-CoA dehydrogenase: fadE1; acyl-CoA dehydrogenase: NE1548.
10) 2-trans-Dodecenoyl-CoA <=> (S)-3-Hydroxydodecanoyl-CoA. Reaction R04170. No gene is listed for this step.
11) (S)-3-Hydroxydodecanoyl-CoA <=> 3-Oxododecanoyl-CoA. (S)-3-Hydroxydodecanoyl-CoA + NAD+ <=> 3-Oxododecanoyl-CoA + NADH + H+ (R04741, EC 1.1.1.35). Catalysed by 3-hydroxyacyl-CoA dehydrogenase: NE1528.
12) 3-Oxododecanoyl-CoA <=> Decanoyl-CoA + Acetyl-CoA. Decanoyl-CoA + Acetyl-CoA <=> CoA + 3-Oxododecanoyl-CoA (R04742, EC 2.3.1.16). Catalysed by acetyl-CoA acyltransferase: NE1527.
13) Decanoyl-CoA => trans-Dec-2-enoyl-CoA. Decanoyl-CoA + FAD <=> trans-Dec-2-enoyl-CoA + FADH2 (R04754, EC 1.3.8.7, 1.3.99.-). Catalysed by acyl-CoA dehydrogenase: fadE1; acyl-CoA dehydrogenase: NE1548.
14) trans-Dec-2-enoyl-CoA <=> (S)-Hydroxydecanoyl-CoA. Reaction R04744. No gene is listed for this step.
15) (S)-Hydroxydecanoyl-CoA <=> 3-Oxodecanoyl-CoA. (S)-Hydroxydecanoyl-CoA + NAD+ <=> 3-Oxodecanoyl-CoA + NADH + H+ (R04743, EC 1.1.1.35). Catalysed by 3-hydroxyacyl-CoA dehydrogenase: NE1528.
16) 3-Oxodecanoyl-CoA <=> Octanoyl-CoA + Acetyl-CoA. Octanoyl-CoA + Acetyl-CoA <=> CoA + 3-Oxodecanoyl-CoA (R03778, EC 2.3.1.16). Catalysed by acetyl-CoA acyltransferase: NE1527.
17) Octanoyl-CoA => trans-Oct-2-enoyl-CoA. Octanoyl-CoA + FAD <=> trans-Oct-2-enoyl-CoA + FADH2 (R03777, EC 1.3.8.7, 1.3.99.-). Catalysed by acyl-CoA dehydrogenase: fadE1; acyl-CoA dehydrogenase: NE1548.
18) trans-Oct-2-enoyl-CoA <=> (S)-3-Hydroxyoctanoyl-CoA. Reaction R04746. No gene is listed for this step.
19) (S)-3-Hydroxyoctanoyl-CoA <=> 3-Oxooctanoyl-CoA. (S)-3-Hydroxyoctanoyl-CoA + NAD+ <=> 3-Oxooctanoyl-CoA + NADH + H+ (R04745, EC 1.1.1.35). Catalysed by 3-hydroxyacyl-CoA dehydrogenase: NE1528.
20) 3-Oxooctanoyl-CoA <=> Hexanoyl-CoA + Acetyl-CoA. Hexanoyl-CoA + Acetyl-CoA <=> CoA + 3-Oxooctanoyl-CoA (R04747, EC 2.3.1.16). Catalysed by acetyl-CoA acyltransferase: NE1527.
21) Hexanoyl-CoA => trans-Hex-2-enoyl-CoA. Hexanoyl-CoA + FAD <=> trans-Hex-2-enoyl-CoA + FADH2 (R04751, EC 1.3.8.7, 1.3.99.-). Catalysed by acyl-CoA dehydrogenase: fadE1; acyl-CoA dehydrogenase: NE1548.
22) trans-Hex-2-enoyl-CoA <=> (S)-Hydroxyhexanoyl-CoA. Reaction R04749. No gene is listed for this step.
23) (S)-Hydroxyhexanoyl-CoA <=> 3-Oxohexanoyl-CoA. (S)-Hydroxyhexanoyl-CoA + NAD+ <=> 3-Oxohexanoyl-CoA + NADH + H+ (R04748, EC 1.1.1.35). Catalysed by 3-hydroxyacyl-CoA dehydrogenase: NE1528.
24) 3-Oxohexanoyl-CoA <=> Butanoyl-CoA + Acetyl-CoA. Acetyl-CoA + Butanoyl-CoA <=> CoA + 3-Oxohexanoyl-CoA (R01177, EC 2.3.1.16, 2.3.1.9). Catalysed by acetyl-CoA C-acetyltransferase: bktB (NE2262); acetyl-CoA acyltransferase: NE1527.
25) Butanoyl-CoA => Crotonoyl-CoA. Butanoyl-CoA + FAD <=> FADH2 + Crotonoyl-CoA (R01175, EC 1.3.8.7, 1.3.99.-). Catalysed by acyl-CoA dehydrogenase: fadE1; acyl-CoA dehydrogenase: NE1548.
26) Crotonoyl-CoA <=> (S)-3-Hydroxybutanoyl-CoA. Reaction R03026. No gene is listed for this step.
27) (S)-3-Hydroxybutanoyl-CoA <=> Acetoacetyl-CoA. (S)-3-Hydroxybutanoyl-CoA + NAD+ <=> Acetoacetyl-CoA + NADH + H+ (R01975, EC 1.1.1.35). Catalysed by 3-hydroxyacyl-CoA dehydrogenase: NE1528.
28) Acetoacetyl-CoA <=> Acetyl-CoA. 2 Acetyl-CoA <=> CoA + Acetoacetyl-CoA (R00238, EC 2.3.1.16, 2.3.1.9). Catalysed by acetyl-CoA C-acetyltransferase: bktB; acetyl-CoA acyltransferase: NE1527.

## Further reactions
  Hexadecanoic acid <=> Palmitoyl-CoA. ATP + Hexadecanoic acid + CoA <=> AMP + Palmitoyl-CoA + Diphosphate (R01280, EC 6.2.1.3). Catalysed by long-chain-fatty-acid---CoA ligase: NE1549, NE2235.
  Primary alcohol <=> Aldehyde. Primary alcohol + NAD+ <=> Aldehyde + NADH + H+ (R00623, EC 1.1.1.1). Catalysed by S-(hydroxymethyl)glutathione dehydrogenase / alcohol dehydrogenase: adhC1 (NE0907).
  Oxidized rubredoxin => Reduced rubredoxin. 2 Reduced rubredoxin + NAD+ + H+ <=> 2 Oxidized rubredoxin + NADH (R02000, EC 1.18.1.1). Catalysed by rubredoxin---NAD+ reductase: NE1420.

## Modules complete in this genome
  beta-Oxidation, acyl-CoA synthesis (M00086)
